A KEGG organism pathway
Organism: Oenococcus sicerae (Prokaryotes > Bacteria > Bacilli > Oenococcus)
Projected from a reference pathway through KEGG orthologs, so not all of it need apply to this organism.
Only part of this genome's gene assignments is listed here.

[Interactions and regulation (reference wiring, genes placed by orthology)]
- D-Glucose is linked to DLJ48_01770 [crr]/DLJ48_03795 [crr] (relation type not given).
- DLJ48_01770 [crr]/DLJ48_03795 [crr] is linked to D-Glucose 6-phosphate (relation type not given).
- D-Mannose is linked to manX (relation type not given).
- manX is linked to D-Mannose 6-phosphate (relation type not given).
- Maltose/D-Glucose is linked to DLJ48_01770 [crr]/DLJ48_03795 [crr] (relation type not given).
- DLJ48_01770 [crr]/DLJ48_03795 [crr] is linked to Maltose 6'-phosphate/D-Glucose 6-phosphate (relation type not given).
- Sucrose is linked to DLJ48_01780 [scrA] (relation type not given).
- DLJ48_01780 [scrA] is linked to Sucrose 6-phosphate (relation type not given).
- Arbutin/Salicin/Cellobiose is linked to DLJ48_01770 [crr]/DLJ48_03795 [crr] (relation type not given).
- DLJ48_01770 [crr]/DLJ48_03795 [crr] is linked to Arbutin 6-phosphate/Salicin 6-phosphate/6-Phospho-beta-D-glucosyl-(1,4)-D-glucose (relation type not given).
- N-Acetyl-D-galactosamine is linked to DLJ48_04370 [agaF] (relation type not given).
- DLJ48_04370 [agaF] is linked to N-Acetyl-D-galactosamine 6-phosphate (relation type not given).
- D-Galactosamine is linked to DLJ48_04370 [agaF] (relation type not given).
- DLJ48_04370 [agaF] is linked to D-Galactosamine 6-phosphate (relation type not given).
- alpha,alpha-Trehalose is linked to DLJ48_01770 [crr]/DLJ48_03795 [crr] (relation type not given).
- DLJ48_01770 [crr]/DLJ48_03795 [crr] is linked to alpha,alpha'-Trehalose 6-phosphate (relation type not given).
- N-Acetylmuramate is linked to DLJ48_01770 [crr]/DLJ48_03795 [crr] (relation type not given).
- DLJ48_01770 [crr]/DLJ48_03795 [crr] is linked to N-Acetylmuramic acid 6-phosphate (relation type not given).
- Galactitol is linked to the complex of DLJ48_00905 [gatB]/DLJ48_07315 [gatB] + DLJ48_00910 [gatC]/DLJ48_07310 [gatC] + DLJ48_00915 [gatA]/DLJ48_07305 [gatA] (relation type not given).
- The complex of DLJ48_00905 [gatB]/DLJ48_07315 [gatB] + DLJ48_00910 [gatC]/DLJ48_07310 [gatC] + DLJ48_00915 [gatA]/DLJ48_07305 [gatA] is linked to Galactitol 1-phosphate (relation type not given).
- Ascorbate is linked to DLJ48_01470 [ulaC] (relation type not given).
- DLJ48_01470 [ulaC] is linked to L-Ascorbate 6-phosphate (relation type not given).
- Cellobiose/Chitobiose is linked to the complex of DLJ48_00315 [celB] group (DLJ48_00315 [celB], DLJ48_01815 [celB], DLJ48_03375 [celB], DLJ48_04500 [celB]) + DLJ48_00310 [celA]/DLJ48_03385 [celA]/DLJ48_05875 [celA] + DLJ48_00305 [celC]/DLJ48_03380 [celC]/DLJ48_05860 [celC] (relation type not given).
- The complex of DLJ48_00315 [celB] group + DLJ48_00310 [celA]/DLJ48_03385 [celA]/DLJ48_05875 [celA] + DLJ48_00305 [celC]/DLJ48_03380 [celC]/DLJ48_05860 [celC] is linked to N,N'-Diacetylchitobiose 6'-phosphate/6-Phospho-beta-D-glucosyl-(1,4)-D-glucose (relation type not given).

[Genes]
- DLJ48_04370: N-acetylgalactosamine PTS system EIIA component [K02744; EC 2.7.1.-]
- DLJ48_00305: cellobiose PTS system EIIA component [K02759; EC 2.7.1.196, 2.7.1.205]
- DLJ48_03380: cellobiose PTS system EIIA component [K02759; EC 2.7.1.196, 2.7.1.205]
- DLJ48_05860: cellobiose PTS system EIIA component [K02759; EC 2.7.1.196, 2.7.1.205]
- DLJ48_00310: cellobiose PTS system EIIB component [K02760; EC 2.7.1.196, 2.7.1.205]
- DLJ48_03385: cellobiose PTS system EIIB component [K02760; EC 2.7.1.196, 2.7.1.205]
- DLJ48_05875: cellobiose PTS system EIIB component [K02760; EC 2.7.1.196, 2.7.1.205]
- DLJ48_00315: cellobiose PTS system EIIC component [K02761]
- DLJ48_01815: cellobiose PTS system EIIC component [K02761]
- DLJ48_03375: cellobiose PTS system EIIC component [K02761]
- DLJ48_04500: cellobiose PTS system EIIC component [K02761]
- DLJ48_00915: galactitol PTS system EIIA component [K02773; EC 2.7.1.200]
- DLJ48_07305: galactitol PTS system EIIA component [K02773; EC 2.7.1.200]
- DLJ48_00905: galactitol PTS system EIIB component [K02774; EC 2.7.1.200]
- DLJ48_07315: galactitol PTS system EIIB component [K02774; EC 2.7.1.200]
- DLJ48_00910: galactitol PTS system EIIC component [K02775]
- DLJ48_07310: galactitol PTS system EIIC component [K02775]
- DLJ48_01770: sugar PTS system EIIA component [K02777; EC 2.7.1.-]
- DLJ48_03795: sugar PTS system EIIA component [K02777; EC 2.7.1.-]
- manX (DLJ48_05090): mannose PTS system EIIAB component [K02794; EC 2.7.1.191]
- DLJ48_01780: sucrose PTS system EIIBCA or EIIBC component [K02810; EC 2.7.1.211]
- DLJ48_01470: PTS sugar transporter subunit IIA [K02821; EC 2.7.1.194]
- ptsP (DLJ48_05885): phosphoenolpyruvate-protein phosphotransferase (PTS system enzyme I) [K08483; EC 2.7.3.9]

This pathway is Phosphotransferase system (PTS) - Oenococcus sicerae.
KEGG pathway osi02060
Class: Environmental Information Processing > Membrane transport

The phosphoenolpyruvate (PEP)-dependent phosphotransferase system (PTS) is a major mechanism used by bacteria for uptake of carbohydrates, particularly hexoses, hexitols, and disaccharides, where the source of energy is from PEP. The PTS consists of two general components, enzyme I (EI) and histidine phosphocarrier protein (HPr), and of membrane-bound sugar specific permeases (enzymes II). Each enzyme II (EII) complex consists of one or two hydrophobic integral membrane domains (domains C and D) and two hydrophilic domains (domains A and B). EII complexes may exist as distinct proteins or as a single multidomain protein. The PTS catalyzes the uptake of carbohydrates and their conversion into their respective phosphoesters during transport. There are four successive phosphoryl transfers in the PTS. Initial autophosphorylation of EI, using PEP as a substrate, is followed by transfer of the phosphoryl group from EI to HPr. EIIA catalyzes the self-phosphoryl transfer from HPr after which the phosphoryl group is transferred to histidine or cysteine residues of EIIB. The sugar is transported through the membrane-bound EIIC and is phosphorylated by the appropriate sugar-specific EIIB.
